Ascorbate and aldarate metabolism - Chryseolinea soli
KEGG pathway chk00053
Organism: Chryseolinea soli (Prokaryotes > Bacteria > Bacteroidota > Chryseolinea)
Derived from the reference map by orthology, which does not show that the pathway is active here.
Class: Metabolism > Carbohydrate metabolism

UDP-GlcA/GalA biosynthesis, UDP-Glc => UDP-GlcA => UDP-GalA (module M00999, complete in this genome):
1) UDP-glucose => UDP-glucuronate. UDP-glucose + H2O + 2 NAD+ <=> UDP-glucuronate + 2 NADH + 2 H+ (R00286, EC 1.1.1.22). Catalysed by UDPglucose 6-dehydrogenase: D4L85_07995.
2) UDP-glucuronate <=> UDP-D-galacturonate (R01385, EC 5.1.3.6). Catalysed by UDP-glucuronate 4-epimerase: D4L85_11125.

Further reactions:
  beta-D-Glucuronoside => D-Glucuronate. H2O + beta-D-Glucuronoside <=> D-Glucuronate + Alcohol (R01478, EC 3.2.1.31). Catalysed by beta-glucuronidase: D4L85_13770.
  L-Gulonate <=> L-Gulono-1,4-lactone. L-Gulono-1,4-lactone + H2O <=> L-Gulonate (R02933, EC 3.1.1.17). Catalysed by gluconolactonase: D4L85_30005, D4L85_16830, D4L85_24295.
  L-Ribulose 5-phosphate <=> D-Xylulose 5-phosphate (R05850, EC 5.1.3.4). Catalysed by L-ribulose-5-phosphate 4-epimerase: D4L85_32545.
  myo-Inositol => D-Glucuronate. myo-Inositol + Oxygen <=> D-Glucuronate + H2O (R01184, EC 1.13.99.1). Catalysed by inositol oxygenase: D4L85_06230.
  D-Glucuronolactone <=> D-Glucarate. D-Glucuronolactone + NAD+ + 2 H2O <=> D-Glucarate + NADH + H+ (R02957, EC 1.2.1.3). Catalysed by aldehyde dehydrogenase (NAD+): D4L85_07705, D4L85_31480.
  2,5-Dioxopentanoate <=> 2-Oxoglutarate. 2,5-Dioxopentanoate + NADP+ + H2O <=> 2-Oxoglutarate + NADPH + H+ (R00264, EC 1.2.1.26, 1.2.1.3). Catalysed by aldehyde dehydrogenase (NAD+): D4L85_07705, D4L85_31480; 2,5-dioxopentanoate dehydrogenase: D4L85_05705, D4L85_30365.
  2-Dehydro-3-deoxy-D-xylonate <=> 2,5-Dioxopentanoate. 2-Dehydro-3-deoxy-D-xylonate <=> 2,5-Dioxopentanoate + H2O (R09186, EC 4.2.1.141). Catalysed by 2-dehydro-3-deoxy-D-arabinonate dehydratase: D4L85_05715.
  L-Arabinonate <=> 2-Dehydro-3-deoxy-L-arabinonate. L-Arabinonate <=> 2-Dehydro-3-deoxy-L-arabinonate + H2O (R02522, EC 4.2.1.25). Catalysed by L-arabonate dehydrase: D4L85_07075.
  3-Dehydro-L-gulonate <=> (4R,5S)-4,5,6-Trihydroxy-2,3-dioxohexanoate. 3-Dehydro-L-gulonate + NAD+ <=> (4R,5S)-4,5,6-Trihydroxy-2,3-dioxohexanoate + NADH + H+ (R02637, EC 1.1.1.130). Catalysed by 3-dehydro-L-gulonate 2-dehydrogenase: D4L85_18090.
  3-Dehydro-L-gulonate <=> (4R,5S)-4,5,6-Trihydroxy-2,3-dioxohexanoate. 3-Dehydro-L-gulonate + NADP+ <=> (4R,5S)-4,5,6-Trihydroxy-2,3-dioxohexanoate + NADPH + H+ (R02639, EC 1.1.1.130). Catalysed by 3-dehydro-L-gulonate 2-dehydrogenase: D4L85_18090.

Modules complete in this genome:
  UDP-GlcA/GalA biosynthesis, UDP-Glc => UDP-GlcA => UDP-GalA (M00999)
